A KEGG organism pathway
Organism: Aythya fuligula (tufted duck) (Eukaryotes > Animals > Birds > Anseriformes)
Genes are placed on KEGG's reference pathway by orthology. The organism may not use every step.

Interactions and regulation (reference wiring, genes placed by orthology):
  TRAF2/TRAF5 acts indirectly on CHUK/IKBKB (phosphorylation).
  CHUK/IKBKB phosphorylates NFKBIA.
  ITGB3 activates SRC.
  SRC activates SYK.
  SYK activates CARD9.
  TLR2/116488900 [TLR2] activates MYD88.
  MYD88 activates the complex of IRAK4 + TRAF6.
  The complex of IRAK4 + TRAF6 activates CHUK and the complex of TAB1/TAB2 + MAP3K7.
  The complex of TAB1/TAB2 + MAP3K7 activates CHUK/IKBKB.
  CHUK activates IRF7.
  IRF7 induces expression of 116500557 [IFNA] and 116501035 [IFNB] group (116501035 [IFNB], 116500389 [IFNB], 116500390 [IFNB], 116500391 [IFNB], 116500392 [IFNB]).
  NFKB1 induces expression of 116491707 [BIRC2_3] and NFKB1.
  C3 binds C5.
  TLR3 activates TICAM1.
  TICAM1 activates the complex of IRAK4 + TRAF6.
  NFKB1 induces expression of 116499453 [IL1B], 116497384 [CCL5], IL6 and IL12A/IL12B.
  RIGI activates MAVS.
  MAVS activates the complex of IRAK4 + TRAF6 and TRAF3.
  TRAF3 activates the complex of IKBKE + TBK1.
  The complex of IKBKE + TBK1 activates IRF7 by phosphorylation.
  IFIH1 activates MAVS.
  CGAS activates Cyclic GMP-AMP.
  Cyclic GMP-AMP activates STING1.
  STING1 binds TBK1.
  TBK1 activates IRF7.
  EIF2AK1 group (EIF2AK1, EIF2AK2, EIF2AK3, EIF2AK4) phosphorylates EIF2S1.
  PPP1CB/PPP1CA/PPP1CC inhibits EIF2S1 by dephosphorylation.
  2-5A activates RNASEL.
  116500557 [IFNA] group (116500557 [IFNA], 116501035 [IFNB], 116500389 [IFNB], 116500390 [IFNB], 116500391 [IFNB], 116500392 [IFNB]) activates IFNAR1/IFNAR2.
  IFNAR1/IFNAR2 binds JAK1.
  JAK1 activates STAT1/STAT2 by phosphorylation.
  STAT1/STAT2 induces expression of EIF2AK1 group.
  IFNG activates IFNGR1/IFNGR2.
  IFNGR1/IFNGR2 binds JAK1/JAK2.
  JAK1/JAK2 activates STAT1 by phosphorylation.
  STAT1 induces expression of EIF2AK1 group.
  SOCS3 inhibits JAK1.
  TAP1/TAP2 binds the complex of PDIA3 + CALR3.
  The complex of PDIA3 + CALR3 binds 116500260 [MHC1]/116500261 [MHC1].
  116500260 [MHC1]/116500261 [MHC1] binds B2M.
  CD74 binds 116500208 [MHC2] group (116500208 [MHC2], 116500209 [MHC2], 116500220 [MHC2], 116500232 [MHC2], 116500234 [MHC2], 116500239 [MHC2], 116500267 [MHC2], 116500279 [MHC2]).
  SRPK1 activates SRSF1 group (SRSF1, SRSF2, SRSF3, SRSF4, SRSF5, SRSF6, SRSF7, 116489472 [SRSF4_5_6], 116487292 [SRSF7]) by phosphorylation.
  SRSF1 group has lost its interaction with NXF1.
  PIK3CA group (PIK3CA, PIK3CB, PIK3CD, PIK3R2, PIK3R1, 116491758 [PIK3R1_2_3]) activates Phosphatidylinositol-3,4,5-trisphosphate.
  Phosphatidylinositol-3,4,5-trisphosphate activates AKT3/AKT1.
  AKT3/AKT1 inhibits the complex of TSC1 + TSC2.
  The complex of TSC1 + TSC2 inhibits RHEB.
  RHEB activates MTOR.
  MTOR inhibits EIF4EBP1.
  FASLG activates FAS.
  FAS activates FADD.
  FADD activates 116490786 [CASP8]/116491006 [CASP8].
  116490786 [CASP8]/116491006 [CASP8] activates CASP3 and BID.
  BID activates BAK1.
  BAK1 activates 116486440 [CYC].
  116486440 [CYC] activates CASP9.
  CASP9 activates CASP3.
  TNFRSF1A indirectly activates TRADD.
  TRADD activates FADD.
  BCL2 inhibits BAK1.
  APAF1 activates CASP9.

Genes:
  TRAF2 (116496858): TNF receptor-associated factor 2 isoform X1 [K03173; EC 2.3.2.27]
  TRAF5 (116488176): TNF receptor-associated factor 5 isoform X1 [K09849]
  IKBKB (116499350): inhibitor of nuclear factor kappa-B kinase subunit beta isoform X1 [K07209; EC 2.7.11.10]
  CHUK (116491240): LOW QUALITY PROTEIN: inhibitor of nuclear factor kappa-B kinase subunit alpha [K04467; EC 2.7.11.10]
  NFKBIA (116489838): NF-kappa-B inhibitor alpha [K04734]
  NFKB1 (116488446): nuclear factor NF-kappa-B p105 subunit isoform X1 [K02580]
  116491707: inhibitor of apoptosis protein [K16060]
  NECTIN1 (116497864): nectin-1 isoform X1 [K06081]
  116497573: tyrosine-protein phosphatase non-receptor type 11-like isoform X1 [K07293; EC 3.1.3.48]
  PTPN11 (116496024): tyrosine-protein phosphatase non-receptor type 11 [K07293; EC 3.1.3.48]
  ITGB3 (116498494): integrin beta-3 [K06493]
  SRC (116495903): proto-oncogene tyrosine-protein kinase Src isoform X1 [K05704; EC 2.7.10.2]
  SYK (116500755): tyrosine-protein kinase SYK isoform X1 [K05855; EC 2.7.10.2]
  CARD9 (116496930): caspase recruitment domain-containing protein 9 [K12794]
  116501035: interferon-like [K05415]
  116500389: interferon [K05415]
  116500390: interferon [K05415]
  116500391: interferon-like [K05415]
  116500392: interferon [K05415]
  C3 (116500102): complement C3 [K03990]
  C5 (116496912): complement C5 [K03994]
  116488900: toll-like receptor 2 type-1 [K10159]
  TLR2 (116488978): toll-like receptor 2 [K10159]
  MYD88 (116486798): myeloid differentiation primary response protein MyD88 [K04729]
  IRF7 (116490112): interferon regulatory factor 7 [K09447]
  TLR3 (116489280): toll-like receptor 3 [K05401]
  TICAM1 (116499013): TIR domain-containing adapter molecule 1 [K05842]
  IRAK4 (116502253): interleukin-1 receptor-associated kinase 4 [K04733; EC 2.7.11.1]
  TRAF6 (116489674): TNF receptor-associated factor 6 [K03175; EC 2.3.2.27]
  MAP3K7 (116487158): mitogen-activated protein kinase kinase kinase 7 isoform X1 [K04427; EC 2.7.11.25]
  TAB1 (116486860): TGF-beta-activated kinase 1 and MAP3K7-binding protein 1 [K04403]
  TAB2 (116487122): TGF-beta-activated kinase 1 and MAP3K7-binding protein 2 isoform X1 [K04404]
  116499453: interleukin-1 receptor antagonist protein-like [K04519]
  116497384: C-C motif chemokine 5-like [K12499]
  IL6 (116486491): interleukin-6 [K05405]
  IL12A (116492528): interleukin-12 subunit alpha [K05406]
  IL12B (116494936): interleukin-12 subunit beta [K05425]
  RIGI (116500398): probable ATP-dependent RNA helicase DDX58 [K12646; EC 5.6.2.6]
  IFIH1 (116490944): interferon-induced helicase C domain-containing protein 1 [K12647; EC 5.6.2.6]
  MAVS (116488818): mitochondrial antiviral-signaling protein [K12648]
  TRAF3 (116489623): TNF receptor-associated factor 3 isoform X1 [K03174]
  IKBKE (116498781): inhibitor of nuclear factor kappa-B kinase subunit epsilon [K07211; EC 2.7.11.10]
  TBK1 (116501853): serine/threonine-protein kinase TBK1 [K05410; EC 2.7.11.10]
  116500557: interferon alpha-2-like [K05414]
  CGAS (116487495): cyclic GMP-AMP synthase [K17834; EC 2.7.7.86]
  STING1 (116495055): stimulator of interferon genes protein [K12654]
  PPP1CB (116487559): serine/threonine-protein phosphatase PP1-beta catalytic subunit [K06269; EC 3.1.3.16]
  PPP1CA (116490257): serine/threonine-protein phosphatase PP1-alpha catalytic subunit [K06269; EC 3.1.3.16]
  PPP1CC (116495978): serine/threonine-protein phosphatase PP1-gamma catalytic subunit [K06269; EC 3.1.3.16]
  EIF2AK1 (116495444): eukaryotic translation initiation factor 2-alpha kinase 1 [K16194; EC 2.7.11.1]
  EIF2AK2 (116488044): interferon-induced, double-stranded RNA-activated protein kinase isoform X1 [K16195; EC 2.7.11.1]
  EIF2AK3 (116488776): eukaryotic translation initiation factor 2-alpha kinase 3 [K08860; EC 2.7.11.1]
  EIF2AK4 (116490380): eIF-2-alpha kinase GCN2 [K16196; EC 2.7.11.1]
  EIF2S1 (116489920): eukaryotic translation initiation factor 2 subunit 1 [K03237]
  EIF2B1 (116496242): translation initiation factor eIF-2B subunit alpha [K03239]
  EIF2B2 (116489336): translation initiation factor eIF-2B subunit beta [K03754]
  EIF2B3 (116492001): translation initiation factor eIF-2B subunit gamma [K03241]
  EIF2B4 (116487553): translation initiation factor eIF-2B subunit delta [K03680]
  EIF2B5 (116492478): translation initiation factor eIF-2B subunit epsilon [K03240]
  RNASEL (116492212): 2-5A-dependent ribonuclease isoform X1 [K01165]
  HCFC2 (116488232): host cell factor 2 [K27390]
  POU2F1 (116502308): POU domain, class 2, transcription factor 1 [K09364]
  POU2F3 (116497914): POU domain, class 2, transcription factor 3 [K09364]
  IFNAR1 (116501182): interferon alpha/beta receptor 1 isoform X1 [K05130]
  IFNAR2 (116495721): interferon alpha/beta receptor 2 [K05131]
  SOCS3 (116496565): suppressor of cytokine signaling 3 [K04696]
  JAK1 (116491721): tyrosine-protein kinase JAK1 [K11217; EC 2.7.10.2]
  STAT1 (116490500): signal transducer and activator of transcription 1-alpha/beta isoform X1 [K11220]
  STAT2 (116499942): signal transducer and activator of transcription 2 [K11221]
  116486787: zinc finger protein 282-like [K09228]
  116500184: zinc finger protein 835-like [K09228]
  116500244: zinc finger protein 271-like isoform X1 [K09228]
  116500247: zinc finger protein 595-like [K09228]
  116500252: zinc finger protein 2-like isoform X1 [K09228]
  116501085: zinc finger protein 239-like [K09228]
  116501489: zinc finger protein 239-like [K09228]
  116487935: zinc finger protein 845-like [K09228]
  116500227: zinc finger protein 345-like [K09228]
  IFNG (116498468): LOW QUALITY PROTEIN: interferon gamma [K04687]
  IFNGR1 (116487277): interferon gamma receptor 1 [K05132]
  IFNGR2 (116488163): interferon gamma receptor 2 [K05133]
  JAK2 (116500674): tyrosine-protein kinase JAK2 [K04447; EC 2.7.10.2]
  116493504: protein PML-like [K10054; EC 2.3.2.-]
  116493700: protein PML-like isoform X1 [K10054; EC 2.3.2.-]
  TAP1 (116500214): antigen peptide transporter 1 [K05653; EC 7.4.2.14]
  TAP2 (116500246): antigen peptide transporter 2 [K05654; EC 7.4.2.14]
  PDIA3 (116493637): protein disulfide-isomerase A3 [K08056; EC 5.3.4.1]
  CALR3 (116499249): calreticulin-3 [K08057]
  116500260: class I histocompatibility antigen, F10 alpha chain-like isoform X1 [K06751]
  116500261: class I histocompatibility antigen, F10 alpha chain-like isoform X1 [K06751]
  B2M (116493703): beta-2-microglobulin [K08055]
  116500208: class II histocompatibility antigen, B-L beta chain-like [K06752]
  116500209: class II histocompatibility antigen, B-L beta chain-like [K06752]
  116500220: class II histocompatibility antigen, B-L beta chain-like [K06752]
  116500232: HLA class II histocompatibility antigen, DM beta chain-like [K06752]
  116500234: HLA class II histocompatibility antigen, DM beta chain-like [K06752]
  116500239: HLA class II histocompatibility antigen, DM beta chain-like [K06752]
  116500267: class II histocompatibility antigen, M alpha chain isoform X1 [K06752]
  116500279: HLA class II histocompatibility antigen, DR alpha chain-like [K06752]
  CD74 (116494825): HLA class II histocompatibility antigen gamma chain isoform X1 [K06505]
  PIK3CA (116492299): phosphatidylinositol 4,5-bisphosphate 3-kinase catalytic subunit alpha isoform [K00922; EC 2.7.1.153]
  PIK3CB (116492415): phosphatidylinositol 4,5-bisphosphate 3-kinase catalytic subunit beta isoform [K00922; EC 2.7.1.153]
  PIK3CD (116497623): phosphatidylinositol 4,5-bisphosphate 3-kinase catalytic subunit delta isoform [K00922; EC 2.7.1.153]
  PIK3R2 (116499089): phosphatidylinositol 3-kinase regulatory subunit beta [K02649]
  PIK3R1 (116501170): phosphatidylinositol 3-kinase regulatory subunit alpha isoform X1 [K02649]
  116491758: phosphatidylinositol 3-kinase regulatory subunit gamma isoform X1 [K02649]
  AKT3 (116488009): RAC-gamma serine/threonine-protein kinase [K04456; EC 2.7.11.1]
  AKT1 (116489712): RAC-alpha serine/threonine-protein kinase [K04456; EC 2.7.11.1]
  TSC1 (116496812): hamartin isoform X1 [K07206]
  TSC2 (116495290): tuberin isoform X1 [K07207]
  RHEB (116485713): GTP-binding protein Rheb [K07208]
  MTOR (116497530): serine/threonine-protein kinase mTOR [K07203; EC 2.7.11.1]
  EIF4EBP1 (116499388): eukaryotic translation initiation factor 4E-binding protein 1 [K07205]
  SRPK1 (116498750): SRSF protein kinase 1 [K15409; EC 2.7.11.1]
  SRSF1 (116497221): LOW QUALITY PROTEIN: serine/arginine-rich splicing factor 1 [K12890]
  SRSF2 (116496470): serine/arginine-rich splicing factor 2 [K12891]
  SRSF3 (116498794): serine/arginine-rich splicing factor 3 [K12892]
  SRSF4 (116498075): serine/arginine-rich splicing factor 4 [K12893]
  116489472: serine/arginine-rich splicing factor 5-like [K12893]
  SRSF5 (116489931): serine/arginine-rich splicing factor 5 isoform X1 [K12893]
  SRSF6 (116495683): serine/arginine-rich splicing factor 6 [K12893]
  116487292: serine/arginine-rich splicing factor 7-like isoform X1 [K12896]
  SRSF7 (116487675): serine/arginine-rich splicing factor 7 [K12896]
  NXF1 (116501709): nuclear RNA export factor 1 [K14284]
  ALYREF (116496520): THO complex subunit 4 [K12881]
  FASLG (116491691): tumor necrosis factor ligand superfamily member 6 [K04389]
  FAS (116491656): tumor necrosis factor receptor superfamily member 6 isoform X1 [K04390]
  TNFRSF1A (116495970): tumor necrosis factor receptor superfamily member 1A [K03158]
  TRADD (116494058): tumor necrosis factor receptor type 1-associated DEATH domain protein [K03171]
  FADD (116489918): FAS-associated death domain protein [K02373]
  116490786: caspase-8-like [K04398; EC 3.4.22.61]
  116491006: caspase-8-like [K04398; EC 3.4.22.61]
  BID (116493611): BH3-interacting domain death agonist [K04726]
  BAK1 (116498863): bcl-2 homologous antagonist/killer [K14021]
  BCL2 (116486210): apoptosis regulator Bcl-2 [K02161]
  BCL2L1 (116495873): bcl-2-like protein 1 [K04570]
  116486440: cytochrome c [K08738]
  APAF1 (116497506): apoptotic protease-activating factor 1 [K02084]
  CASP9 (116497626): caspase-9 isoform X1 [K04399; EC 3.4.22.62]
  CASP3 (116489142): caspase-3 [K02187; EC 3.4.22.56]

The pathway described above: Herpes simplex virus 1 infection - Aythya fuligula (tufted duck)
KEGG pathway aful05168
Class: Human Diseases > Infectious disease: viral
